Organism: Setaria italica
Source: MapMan bin assignment (PLAZA 5.0)

Regulatory protein (2):
Seita.2G415500, Seita.3G255600

MapMan bin: Cell wall organisation > cellulose > cellulose synthase complex (CSC) > CSC assembly
Identifier: 21.1.1.2
Parent bin: Cell wall organisation > cellulose > cellulose synthase complex (CSC)
Child terms with annotated genes: Cell wall organisation > cellulose > cellulose synthase complex (CSC) > CSC assembly > regulatory protein (STELLO) (2)
